L-methionine biosynthesis via de novo pathway in Serilophus lunatus

Class: Amino-acid biosynthesis. Proteins placed by automatic annotation (unreviewed entries).

Sub-pathway: L-methionine from L-homocysteine (MetH route)
Step 1 of 1: methionine synthase (EC 2.1.1.13). Genes: Mtr_0 (SERLUN_R05201, A0A7L1CX41)
  (6S)-5-methyl-5,6,7,8-tetrahydrofolate + L-homocysteine = (6S)-5,6,7,8-tetrahydrofolate + L-methionine [RHEA:11172]

Not placed at a step:
Other members. Genes: Bhmt (SERLUN_R02709, A0A7L1DA55)
